Complex: Predicted complex COL13A1-COL17A1-COL4A1-COL4A4 and others
Organism: Homo sapiens
Complex Portal accession: CPX-25714

Components:
- COL4A1 (Collagen alpha-1(IV) chain, UniProt P02462)
- COL5A2 (Collagen alpha-2(V) chain, UniProt P05997)
- COL6A3 (Collagen alpha-3(VI) chain, UniProt P12111)
- COL4A5 (Collagen alpha-5(IV) chain, UniProt P29400)
- COL4A4 (Collagen alpha-4(IV) chain, UniProt P53420)
- COL13A1 (Collagen alpha-1(XIII) chain, UniProt Q5TAT6)
- LAIR2 (Leukocyte-associated immunoglobulin-like receptor 2, UniProt Q6ISS4)
- ZBED2 (Zinc finger BED domain-containing protein 2, UniProt Q9BTP6)
- COL17A1 (Collagen alpha-1(XVII) chain, UniProt Q9UMD9)

hu.MAP: huMAP3_14646.1
Evidence: machine learning method evidence used in automatic assertion (ECO:0008004)